131111.13 (emmamglass/Bacterial_Pathogens_GENRE_Database): Propanoate metabolism
Organism: Schaalia turicensis
5 reactions and 8 genes.
The model file names no subsystems; reactions are grouped by the subsystem or pathway that their identifiers have in BiGG, VMH, KEGG or MetaCyc, so a group may be only a fragment of its pathway.
Identifiers like soo:FBF35_08300 are KEGG genes, often of other species, which seem to stand in for this genome's matching genes.

1. ATP:propanoate phosphotransferase, EC 2.7.2.1, 2.7.2.15
   Propionate + ATP <-> Propionyl phosphate + ADP  (cytosol)
   Genes: soo:FBF35_08300

2. PTAALT-RXN, EC 2.3.1.-, 2.3.1.222, 2.3.1.8
   Phosphate + Propionyl-CoA <-> CoA + Propionyl phosphate  (cytosol)
   Genes: amy:ADJ76_00800

3. 2-Hydroxybutyrate:NAD+ oxidoreductase, EC 1.1.1.27
   2-Hydroxybutyrate + NAD <-> NADH + H+ + 2-Oxobutyrate  (cytosol)
   Genes: soo:FBF35_06645

4. 2-Oxobutanoate formate lyase, EC 2.3.1.-, 2.3.1.54
   CoA + 2-Oxobutyrate <-> Propionyl-CoA + Formate  (cytosol)
   Genes: soo:FBF35_04080 or amy:ADJ76_04245

5. 2-oxobutanoate:ferredoxin 2-oxidoreductase (CoA-propanoylating), EC 1.2.7.1, 1.2.7.2
   CoA + 2-Oxobutyrate + 2 Oxidizedferredoxin <-> CO2 + H+ + Propionyl-CoA + 2 Reducedferredoxin  (cytosol)
   Genes: air:NCTC12972_00898 or air:NCTC12972_00900 or air:NCTC12972_00899